L-lysine degradation via saccharopine pathway in Daphnia dolichocephala

Class: Amino-acid degradation. Proteins placed by automatic annotation (unreviewed entries).

Sub-pathway: glutaryl-CoA from L-lysine
Step 1 of 6: saccharopine dehydrogenase (NADP(+), L-lysine-forming) (EC 1.5.1.8); saccharopine dehydrogenase (NAD(+), L-glutamate-forming) (EC 1.5.1.9). Genes: EOG090X0141 (A0A4Y7LZT0)
  L-saccharopine + NADP(+) + H2O = L-lysine + 2-oxoglutarate + NADPH + H(+) [RHEA:19373]
  L-saccharopine + NAD(+) + H2O = (S)-2-amino-6-oxohexanoate + L-glutamate + NADH + H(+) [RHEA:24520]
